A KEGG organism pathway
Organism: Exiguobacterium marinum (Prokaryotes > Bacteria > Bacilli > Exiguobacterium)
Projected from a reference pathway through KEGG orthologs, so not all of it need apply to this organism.

## Reactions
  5-Oxopentanoate <=> Glutarate. 5-Oxopentanoate + NAD+ + H2O <=> Glutarate + NADH + H+ (R02401, EC 1.2.1.20). Catalysed by succinate-semialdehyde dehydrogenase / glutarate-semialdehyde dehydrogenase: PTI97_12710.
  [Dihydrolipoyllysine-residue succinyltransferase] S-glutaryldihydrolipoyllysine => Glutaryl-CoA. Glutaryl-CoA + Enzyme N6-(dihydrolipoyl)lysine <=> CoA + [Dihydrolipoyllysine-residue succinyltransferase] S-glutaryldihydrolipoyllysine (R02571, EC 2.3.1.61). Catalysed by 2-oxoglutarate dehydrogenase E2 component (dihydrolipoamide succinyltransferase): odhB (PTI97_03790).
  Enzyme N6-(dihydrolipoyl)lysine => Enzyme N6-(lipoyl)lysine. Enzyme N6-(dihydrolipoyl)lysine + NAD+ <=> Enzyme N6-(lipoyl)lysine + NADH + H+ (R07618, EC 1.8.1.4). Catalysed by dihydrolipoyl dehydrogenase: lpdA (PTI97_05015), lpdA (PTI97_08250).
  4-Trimethylammoniobutanal => 4-Trimethylammoniobutanoate. 4-Trimethylammoniobutanal + NAD+ + H2O <=> 4-Trimethylammoniobutanoate + NADH + H+ (R03283, EC 1.2.1.3). Catalysed by aldehyde dehydrogenase (NAD+): PTI97_02720.

The pathway described above: Lysine degradation - Exiguobacterium marinum
KEGG pathway emm00310
Class: Metabolism > Amino acid metabolism
